A KEGG organism pathway
Organism: Alicyclobacillus dauci (Prokaryotes > Bacteria > Bacilli > Alicyclobacillus)
Derived from the reference map by orthology, which does not show that the pathway is active here.

Reactions:
* L-Selenocysteine => L-Alanine + Hydrogen selenide. L-Selenocysteine + Reduced acceptor <=> Hydrogen selenide + L-Alanine + Acceptor (R03599, EC 4.4.1.16). Catalysed by cysteine desulfurase / selenocysteine lyase: NZD86_16310.
* Selenate => Adenylyl selenate. ATP + Selenate <=> Diphosphate + Adenylyl selenate (R04929, EC 2.7.7.4). Catalysed by sulfate adenylyltransferase: sat (NZD86_17830).
* L-Selenocysteine => L-Selenocystathionine. O-Phosphorylhomoserine + L-Selenocysteine <=> L-Selenocystathionine + Orthophosphate (R04944, EC 2.5.1.48). Catalysed by cystathionine gamma-synthase: NZD86_16910.
* L-Selenocystathionine => Selenohomocysteine. L-Selenocystathionine + H2O <=> Selenohomocysteine + Ammonia + Pyruvate (R04941, EC 4.4.1.13). Catalysed by cysteine-S-conjugate beta-lyase: NZD86_10865.
* Selenohomocysteine => L-Selenomethionine. Selenohomocysteine + 5-Methyltetrahydropteroyltri-L-glutamate <=> L-Selenomethionine + Tetrahydropteroyltri-L-glutamate (R09365, EC 2.1.1.13). Catalysed by 5-methyltetrahydrofolate--homocysteine methyltransferase: metH (NZD86_13385).
* L-Selenomethionine => Selenomethionyl-tRNA(Met). ATP + L-Selenomethionine + tRNA(Met) <=> AMP + Diphosphate + Selenomethionyl-tRNA(Met) (R04773, EC 6.1.1.10). Catalysed by methionyl-tRNA synthetase: metG (NZD86_01855), metG (NZD86_14110).
* L-Selenocysteine => L-Selenocystathionine. O-Succinyl-L-homoserine + L-Selenocysteine <=> L-Selenocystathionine + Succinate (R04946, EC 2.5.1.48). Catalysed by cystathionine gamma-synthase: NZD86_16910.
* Selenite => Hydrogen selenide. Hydrogen selenide + 3 NADP+ + 3 H2O <=> Selenite + 3 NADPH + 5 H+ (R03596, EC 1.8.1.9). Catalysed by thioredoxin reductase (NADPH): trxB (NZD86_16940).
* Methylselenic acid => Methaneselenol. 2 NADPH + 2 H+ + Methylselenic acid <=> 2 NADP+ + 2 H2O + Methaneselenol (R09372, EC 1.8.1.9). Catalysed by thioredoxin reductase (NADPH): trxB.

Compounds on the reference map, across all species:
Protein; L-Alanine; Hydrogen selenide; Dimethyl selenide; Selenophosphoric acid; L-Selenomethionine; Selenomethionyl-tRNA(Met); Selenite; Adenylyl selenate; L-Selenocysteine; Se-Methyl-L-selenocysteine; Se-Methylselenomethionine; gamma-Glutamyl-Se-methylselenocysteine; Selenate; Selenohomocysteine; L-Selenocystathionine; Methaneselenol; L-Seryl-tRNA(Sec); L-Selenocysteinyl-tRNA(Sec); O-Phosphoseryl-tRNA(Sec); Selenodiglutathione; Glutathioselenol; Trimethylselenonium; 1-Methylseleno-N-acetyl-D-galactosamine; Methylselenic acid; Methylselenopyruvate; Methylselenocysteine Se-oxide

The pathway described above: Selenocompound metabolism - Alicyclobacillus dauci
KEGG pathway adau00450
Class: Metabolism > Metabolism of other amino acids
